Two-component system - Terrihabitans soli
KEGG pathway tso02020
Organism: Terrihabitans soli (Prokaryotes > Bacteria > Alphaproteobacteria > Terrihabitans)
Projected from a reference pathway through KEGG orthologs, so not all of it need apply to this organism.
Class: Environmental Information Processing > Signal transduction

Two-component signal transduction systems enable bacteria to sense, respond, and adapt to changes in their environment or in their intracellular state. Each two-component system consists of a sensor protein-histidine kinase (HK) and a response regulator (RR). In the prototypical two-component pathway, the sensor HK phosphorylates its own conserved His residue in response to a signal(s) in the environment. Subsequently, the phosphoryl group of HK is transferred onto a specific Asp residue on the RR. The activated RR can then effect changes in cellular physiology, often by regulating gene expression. Two-component pathways thus often enable cells to sense and respond to stimuli by inducing changes in transcription.

## Interactions and regulation (reference wiring, genes placed by orthology)
Orthophosphate is linked to phoR (relation type not given).
phoR activates phoB by phosphorylation.
Potassium cation is linked to IZ6_08550 [envZ] (relation type not given).
IZ6_08550 [envZ] activates IZ6_08560 [ompR] by phosphorylation.
glnD activates IZ6_14600 [glnB].
IZ6_14600 [glnB] activates ntrB.
ntrB activates ntrC by phosphorylation.
ntrC induces expression of glnA group (glnA, glnA2, IZ6_22390 [glnA], IZ6_30560 [glnA]).
Nitrogen is linked to ntrB and ntrY (relation type not given).
ntrY activates ntrX by phosphorylation.
IZ6_28390 [chvG] activates IZ6_28380 [chvI] by phosphorylation.
The complex of cheA/IZ6_29760 [cheA] + IZ6_01260 [mcp] group (IZ6_01260 [mcp], IZ6_03070 [mcp], IZ6_04890 [mcp], IZ6_29330 [mcp]) + cheW_1/cheW_2 activates cheY/IZ6_24020 [cheY] and cheB2/cheB by phosphorylation.
cheB2/cheB inhibits IZ6_01260 [mcp] group by demethylation.
cheR1/IZ6_29790 [cheR] activates IZ6_01260 [mcp] group by methylation.
IZ6_10060 [divJ] activates pleD_1 and IZ6_18660 [divK] by phosphorylation.
IZ6_18660 [divK] activates IZ6_10380 [pleC]/IZ6_10440 [pleC].
IZ6_18660 [divK] indirectly inhibits IZ6_23270 [cckA].
IZ6_23270 [cckA] activates IZ6_07040 [chpT] by phosphorylation.
IZ6_07040 [chpT] inhibits IZ6_05280 [cpdR] by phosphorylation.
IZ6_07040 [chpT] activates IZ6_07100 [ctrA] by phosphorylation.
IZ6_10380 [pleC]/IZ6_10440 [pleC] activates pleD_1 by phosphorylation.
pleD_1 is linked to 3',5'-Cyclic diGMP (relation type not given).
Oxygen is linked to IZ6_04130 [fixL]/IZ6_30250 [fixL] (relation type not given).
IZ6_04130 [fixL]/IZ6_30250 [fixL] activates fixJ_1/fixJ_2 by phosphorylation.
fixJ_1/fixJ_2 induces expression of fixK_1/fixK_2.
regS activates regR by phosphorylation.
regR induces expression of cycM, fbcF3, IZ6_08360 [CYTB], IZ6_08370 [CYC1], fixN, fixO, IZ6_30200 [ccoQ], fixP, cioA and IZ6_09190 [cydB].

## Genes
phoR (IZ6_26980): two-component sensor histidine kinase [K07636; EC 2.7.13.3]
phoB (IZ6_26960): DNA-binding response regulator [K07657]
IZ6_16600: phosphate ABC transporter substrate-binding protein [K02040]
IZ6_08550: two-component sensor histidine kinase [K07638; EC 2.7.13.3]
IZ6_08560: DNA-binding response regulator [K07659]
degP1 (IZ6_10340): putative periplasmic serine endoprotease DegP-like protein [K04771; EC 3.4.21.107]
IZ6_21170: serine protease [K04771; EC 3.4.21.107]
IZ6_23600: hypothetical protein [K02406]
IZ6_23610: flagellin [K02406]
IZ6_23620: hypothetical protein [K02406]
IZ6_01410: flagellar motor stator protein MotA [K02556]
pomA (IZ6_05500): flagellar motor protein PomA [K02556]
IZ6_02610: tricarboxylate transporter [K07793]
IZ6_03350: hypothetical protein [K07793]
IZ6_03400: tripartite tricarboxylate transporter TctA [K07793]
IZ6_03510: membrane protein [K07793]
IZ6_03810: hypothetical protein [K07793]
IZ6_03970: hypothetical protein [K07793]
IZ6_06510: hypothetical protein [K07793]
IZ6_06790: hypothetical protein [K07793]
IZ6_09840: tricarboxylate transporter [K07793]
IZ6_11200: tripartite tricarboxylate transporter TctA [K07793]
IZ6_11660: hypothetical protein [K07793]
IZ6_11790: hypothetical protein [K07793]
IZ6_11880: membrane protein [K07793]
IZ6_12780: membrane protein [K07793]
IZ6_19730: membrane protein [K07793]
IZ6_19980: hypothetical protein [K07793]
IZ6_20960: hypothetical protein [K07793]
IZ6_26400: hypothetical protein [K07793]
IZ6_29260: membrane protein [K07793]
IZ6_02600: hypothetical protein [K07794]
IZ6_03340: tripartite tricarboxylate transporter TctB [K07794]
IZ6_03410: membrane protein [K07794]
IZ6_03800: hypothetical protein [K07794]
IZ6_06520: membrane protein [K07794]
IZ6_07720: hypothetical protein [K07794]
IZ6_09830: hypothetical protein [K07794]
IZ6_11210: C4-dicarboxylate ABC transporter [K07794]
IZ6_11670: hypothetical protein [K07794]
IZ6_11780: hypothetical protein [K07794]
IZ6_20970: membrane protein [K07794]
IZ6_02590: tricarboxylate transporter [K07795]
IZ6_03450: C4-dicarboxylate ABC transporter substrate-binding protein [K07795]
IZ6_03820: hypothetical protein [K07795]
IZ6_03950: hypothetical protein [K07795]
IZ6_06770: C4-dicarboxylate ABC transporter substrate-binding protein [K07795]
IZ6_09820: tricarboxylate transporter [K07795]
IZ6_11220: C4-dicarboxylate ABC transporter substrate-binding protein [K07795]
IZ6_11860: hypothetical protein [K07795]
IZ6_19960: exported protein [K07795]
IZ6_03500: hypothetical protein [K07795]
IZ6_20990: hypothetical protein [K07795]
ctaA (IZ6_14060): heme A synthase [K02259; EC 1.17.99.9]
dnaA (IZ6_00010): chromosomal replication initiator protein DnaA [K02313]
IZ6_28390: histidine kinase [K14980; EC 2.7.13.3]
IZ6_28380: DNA-binding response regulator [K14981]
citE (IZ6_01850): citrate lyase subunit beta [K01644; EC 4.1.3.34]
IZ6_04560: pilus subunit protein [K02651]
ctpA (IZ6_27710): components of type IV pilus, pilin subunit [K02651]
ctpC (IZ6_27690): Flp pilus assembly protein CpaB [K02279]
ctpD (IZ6_27680): secretin [K02280]
ctpF (IZ6_27660): pilus assembly protein [K02282]
ctpG (IZ6_27650): pilus assembly protein [K02283; EC 7.4.2.8]
ctpH (IZ6_27640): pilus assembly protein [K12510]
ctpI (IZ6_27630): type II secretion system protein [K12511]
glnD (IZ6_29050): bifunctional uridylyltransferase/uridylyl-removing enzyme [K00990; EC 2.7.7.59]
IZ6_14600: nitrogen regulatory protein P-II [K04751]
ntrB (IZ6_17560): PAS domain-containing sensor histidine kinase [K07708; EC 2.7.13.3]
ntrC (IZ6_17550): nitrogen regulation protein NR(I) [K07712]
glnA (IZ6_14590): glutamine synthetase 1 [K01915; EC 6.3.1.2]
IZ6_22390: glutamine synthetase [K01915; EC 6.3.1.2]
glnA2 (IZ6_25810): glutamine synthetase [K01915; EC 6.3.1.2]
IZ6_30560: type III glutamate--ammonia ligase [K01915; EC 6.3.1.2]
ntrY (IZ6_17540): PAS domain-containing sensor histidine kinase [K13598; EC 2.7.13.3]
ntrX (IZ6_17530): sigma-54-dependent Fis family transcriptional regulator [K13599]
IZ6_16360: acetyl-CoA acetyltransferase [K00626; EC 2.3.1.9]
IZ6_22130: acetyl-CoA acetyltransferase [K00626; EC 2.3.1.9]
rpoN2 (IZ6_28160): RNA polymerase sigma-54 factor 2 [K03092]
cheR1 (IZ6_07090): chemotaxis protein methyltransferase [K00575; EC 2.1.1.80]
IZ6_29790: protein-glutamate O-methyltransferase [K00575; EC 2.1.1.80]
IZ6_01260: methyl-accepting chemotaxis protein [K03406]
IZ6_03070: methyl-accepting chemotaxis protein [K03406]
IZ6_04890: hypothetical protein [K03406]
IZ6_29330: methyl-accepting chemotaxis protein [K03406]
cheW_1 (IZ6_07060): chemotaxis protein CheW [K03408]
cheW_2 (IZ6_29800): chemotaxis protein CheW [K03408]
cheA (IZ6_07050): ATPase [K03407; EC 2.7.13.3]
IZ6_29760: hybrid sensor histidine kinase/response regulator [K03407; EC 2.7.13.3]
cheY (IZ6_07070): response regulator [K03413]
IZ6_24020: response regulator [K03413]
cheB2 (IZ6_07080): chemotaxis response regulator protein-glutamate methylesterase of group 2 operon [K03412; EC 3.1.1.61, 3.5.1.44]
cheB (IZ6_29750): chemotaxis response regulator protein-glutamate methylesterase [K03412; EC 3.1.1.61, 3.5.1.44]
IZ6_20580: histidine kinase [K11354; EC 2.7.13.3]
IZ6_10380: signal transduction histidine kinase [K07716; EC 2.7.13.3]
IZ6_10440: two-component sensor histidine kinase [K07716; EC 2.7.13.3]
pleD_1 (IZ6_18650): PleD family two-component system response regulator [K02488; EC 2.7.7.65]
IZ6_10060: PAS domain-containing sensor histidine kinase [K11357; EC 2.7.13.3]
IZ6_18660: response regulator [K11443]
IZ6_23270: signal transduction histidine kinase [K13587; EC 2.7.13.3]
IZ6_07040: histidine phosphotransferase [K13588]
IZ6_07100: DNA-binding response regulator [K13584]
IZ6_05280: response regulator [K13589]
IZ6_13810: hypothetical protein [K11689]
IZ6_04130: hypothetical protein [K14986; EC 2.7.13.3]
IZ6_30250: hypothetical protein [K14986; EC 2.7.13.3]
fixJ_1 (IZ6_04120): transcriptional regulatory protein FixJ [K14987]
fixJ_2 (IZ6_30240): transcriptional regulatory protein FixJ [K14987]
fixK_1 (IZ6_04140): transcriptional regulator [K15861]
fixK_2 (IZ6_17220): transcriptional regulator [K15861]
gltL (IZ6_28770): glutamate/aspartate ABC transporter ATP-binding protein [K10004; EC 7.4.2.1]
IZ6_28760: glutamate/aspartate transporter permease GltK [K10002]
IZ6_28750: glutamate ABC transporter permease [K10003]
IZ6_28740: amino acid ABC transporter substrate-binding protein [K10001]
regS (IZ6_31140): ATPase [K15011; EC 2.7.13.3]
regR (IZ6_31130): DNA-binding response regulator [K15012]
fbcF3 (IZ6_08350): ubiquinol-cytochrome c reductase iron-sulfur subunit [K00411; EC 7.1.1.8]
IZ6_08360: hypothetical protein [K00412]
IZ6_08370: hypothetical protein [K00413]
cycM (IZ6_27540): cytochrome c family protein [K08738]
fixN (IZ6_30220): cytochrome c oxidase subunit 1 [K00404; EC 7.1.1.9]
fixO (IZ6_30210): cytochrome c oxidase, cbb3-type subunit II [K00405]
IZ6_30200: hypothetical protein [K00407]
fixP (IZ6_30190): Cbb3-type cytochrome c oxidase subunit FixP [K00406]
cioA (IZ6_09200): cytochrome ubiquinol oxidase subunit I [K00425; EC 7.1.1.7]
IZ6_09190: ubiquinol oxidase subunit II, cyanide insensitive [K00426; EC 7.1.1.7]
IZ6_14180: channel protein TolC [K12340]
IZ6_14020: hypothetical protein [K01991]
pssN (IZ6_26600): sugar ABC transporter substrate-binding protein [K01991]
IZ6_14030: hypothetical protein [K16692; EC 2.7.10.3]
egl (IZ6_26670): cellulase [K01179; EC 3.2.1.4]
fecR_2 (IZ6_13570): FecR protein [K07165]
